Riboflavin biosynthesis in Brevundimonas viscosa

Class: Cofactor biosynthesis. Proteins placed by automatic annotation (unreviewed entries).

Sub-pathway: 2-hydroxy-3-oxobutyl phosphate from D-ribulose 5-phosphate
Step 1 of 1: 3,4-dihydroxy-2-butanone-4-phosphate synthase (EC 4.1.99.12). Genes: ribB (SAMN05192570_1571, A0A1I6Q506)
  D-ribulose 5-phosphate = (2S)-2-hydroxy-3-oxobutyl phosphate + formate + H(+) [RHEA:18457]

Sub-pathway: riboflavin from 2-hydroxy-3-oxobutyl phosphate and 5-amino-6-(D-ribitylamino)uracil
Step 1 of 2: 6,7-dimethyl-8-ribityllumazine synthase (EC 2.5.1.78). Genes: ribH (SAMN05192570_1570, A0A1I6Q4R6)
  (2S)-2-hydroxy-3-oxobutyl phosphate + 5-amino-6-(D-ribitylamino)uracil = 6,7-dimethyl-8-(1-D-ribityl)lumazine + phosphate + 2 H2O + H(+) [RHEA:26152]

Not placed at a step:
Other members. Genes: SAMN05192570_1573 (A0A1I6Q4U8)
